Glutathione biosynthesis in Nocardioides marmorisolisilvae

Class: Sulfur metabolism. Proteins placed by automatic annotation (unreviewed entries).

Sub-pathway: glutathione from L-cysteine and L-glutamate
Step 2 of 2: glutathione synthase (EC 6.3.2.3). Genes: gshB (EFL95_04845, A0A3N0DS35)
  gamma-L-glutamyl-L-cysteine + glycine + ATP = glutathione + ADP + phosphate + H(+) [RHEA:13557]
